Ethanolamine degradation in Gordonia desulfuricans

Class: Amine and polyamine degradation. Proteins placed by automatic annotation (unreviewed entries).

Member: ethanolamine ammonia-lyase (EC 4.3.1.7). Genes: eutC (GYA93_22195, A0A7K3LVC8), eutB (GYA93_22190, A0A7K3LXH7)
  ethanolamine = acetaldehyde + NH4(+) [RHEA:15313]
